EMBL GEMs Nocardia carnea NBRC 14403, a genome-scale metabolic model of Nocardia carnea NBRC 14403: subsystems with one or two reactions
The model file names no subsystems; reactions are grouped by the subsystem or pathway that their identifiers have in BiGG, VMH, KEGG or MetaCyc, so a group may be only a fragment of its pathway.

1. Dehydrogluconokinase, EC 2.7.1.13
   ATP + 2 H+ + 2-Dehydro-D-gluconate => ADP + 6-Phospho-2-dehydro-D-gluconate  (cytosol)
   Genes: WP_051157706.1
2. Phosphogluconate 2 dehydrogenase, EC 1.1.1.43
   NADPH + 6-Phospho-2-dehydro-D-gluconate <=> 6-Phospho-D-gluconate + 2 H+ + NADP+  (cytosol)
   Genes: ON22_RS27210 [WP_051158144_1]
Subsystem: Glycolysis

1. HPA permease
   H+ [periplasm] + 3 Hydroxyphenylacetic acid [periplasm] => H+ [cytosol] + 3 Hydroxyphenylacetic acid [cytosol]
   Genes: ON22_RS11805 [WP_051157520_1]
2. HPA monooxygenase, EC 1.14.14.9
   H+ + NADH + O2 + 3 Hydroxyphenylacetic acid => H2O + NAD+ + 3-4-Dihydroxyphenylacetate  (cytosol)
Subsystem: Aromatic Acid Breakdown

1. 3-oxoadipyl-CoA thiolase, EC 2.3.1.174
   CoA + 3-Oxoadipyl-CoA => Acetyl-CoA + Succinyl-CoA  (cytosol)
   Genes: ON22_RS14895 [WP_033242664_1] or ON22_RS06060 [WP_033245975_1]
Subsystem: Benzoate degradation

1. 4-Aminobutyraldehyde:NAD+ oxidoreductase, EC 1.2.1.3
   4-Aminobutanal + H2O + NADP+ => 4-Aminobutanoate + 2 H+ + NADPH  (cytosol)
   Genes: adh [WP_033243387_1]
Subsystem: Urea cycle and metabolism of amino groups

1. Phosphoacetylglucosamine mutase, EC 5.4.2.3
   N-Acetyl-D-glucosamine 6-phosphate <=> N-Acetyl-D-glucosamine 1-phosphate  (cytosol)
   Genes: glmM [WP_033243444_1]
Subsystem: Aminosugars metabolism

1. Adenylate kinase (Inorganic triphosphate), EC 2.7.4.3
   AMP + Inorganic triphosphate <=> ADP + Diphosphate  (cytosol)
   Genes: ON22_RS03990 [WP_033244273_1]
2. CTP synthase  NH3, EC 6.3.4.2
   ATP + Ammonium + UTP => ADP + CTP + 2 H+ + Phosphate  (cytosol)
   Genes: pyrG [WP_081595474_1]
Subsystem: Nucleotide Metabolism

1. Adenosine kinase
   Adenosine + GTP => AMP + GDP + H+  (cytosol)
   Genes: ON22_RS09025 [WP_033245070_1]
2. Adenosine kinase
   Adenosine + DGTP => AMP + DGDP + H+  (cytosol)
   Genes: ON22_RS09025 [WP_033245070_1]
Subsystem: Purine synthesis

1. Acetamide transport, extracellular
   Acetamide [extracellular space] <=> Acetamide [cytosol]
Subsystem: Transport of unknown mechanism

1. 4 amino 5 hydroxymethyl 2 methylpyrimidine synthetase
   5-amino-1-(5-phospho-D-ribosyl)imidazole + 2 H+ => 4-Amino-5-hydroxymethyl-2-methylpyrimidine + Glycolaldehyde + Phosphate  (cytosol)
   Genes: thiC [WP_033246375_1]
Subsystem: Thiamine metabolism

1. Phosphoribosylaminoimidazole carboxylase, EC 4.1.1.21
   5-amino-1-(5-phospho-D-ribosyl)imidazole + CO2 <=> 5-amino-1-(5-phospho-D-ribosyl)imidazole-4-carboxylate + H+  (cytosol)
   Genes: (ON22_RS20425 [WP_033243246_1] and ON22_RS04790 [WP_081595329_1]) or (purE [WP_033244666_1] and ON22_RS04790 [WP_081595329_1])
Subsystem: IMP Biosynthesis

1. L-alanine dehydrogenase, EC 1.4.1.1
   L-Alanine + H2O + NAD+ => H+ + NADH + Ammonium + Pyruvate  (cytosol)
   Genes: ald [WP_033242682_1] or ON22_RS28145 [WP_043740823_1]
2. Ornithine transacetylase, EC 2.3.1.35
   N2-Acetyl-L-ornithine + L-Glutamate <=> N-Acetyl-L-glutamate + Ornithine  (cytosol)
   Genes: ON22_RS04640 [WP_033244351_1] or argJ [WP_033245230_1]
Subsystem: Amino Acid Metabolism

1. S-adenosylmethione:2-demthylmenaquinone methyltransferase (menaquinone 8)
   2-Demethylmenaquinone 8 + S-Adenosyl-L-methionine + H+ => S-Adenosyl-L-homocysteine + Menaquinol 8  (cytosol)
   Genes: ON22_RS23475 [WP_033246975_1]
Subsystem: Ubiquinone Biosynthesis

1. Amylose hydrolysis by alpha-1,4-amylase
   199 H2O + Amylose (n=300 repeat units, alpha-1,4-glc) => 100 D-Glucose + 100 Maltose  (extracellular space)
   Genes: WP_081595352.1
Subsystem: Starch metabolism

1. Betaine-aldehyde dehydrogenase, EC 1.2.1.8
   Betaine aldehyde + H2O + NADP+ => Glycine betaine + 2 H+ + NADPH  (cytosol)
   Genes: ON22_RS32055 [WP_043740950_1] or ON22_RS36420 [WP_086007828_1]
2. CHOLINE-SULFATASE-RXN, EC 3.1.6.6
   H2O + Choline sulfate => Choline + H+ + Sulfate  (cytosol)
   Genes: ON22_RS30325 [WP_033245611_1]
Subsystem: Alternate Carbon and Nitrogen source, Amines and Polyamines Metabolism

1. Beta-glucosidase, EC 3.2.1.74
   H2O + Cellobiose => 2 D-Glucose  (cytosol)
   Genes: ON22_RS24935 [WP_033247219_1]
2. Maltose phosphorylase, EC 2.4.1.8
   Maltose + Phosphate => D-Glucose + Beta D Glucose 1 phosphate  (cytosol)
Subsystem: Starch and sucrose metabolism

1. Choline sulfate ABC transporter
   ATP [cytosol] + H2O [cytosol] + Choline sulfate [periplasm] => ADP [cytosol] + H+ [cytosol] + Phosphate [cytosol] + Choline sulfate [cytosol]
   Genes: ON22_RS32680 [WP_033242797_1] and ON22_RS12755 [WP_051157565_1] and ON22_RS12760 [WP_051157566_1]
2. Urea transport via ABC system (periplasm)
   ATP [cytosol] + H2O [cytosol] + Urea [periplasm] => ADP [cytosol] + H+ [cytosol] + Phosphate [cytosol] + Urea [cytosol]
   Genes: urtE [WP_033241323_1] and urtD [WP_033241324_1] and urtC [WP_033241325_1] and WP_033242408.1 and urtA [WP_081595658_1]
Subsystem: Transport, ABC system

1. Dihydroneopterin aldolase
   Dihydroneopterin => Glycolaldehyde + 2 Amino 4 hydroxy 6 hydroxymethyl 7 8 dihydropteridine  (cytosol)
2. Dihydropteroate synthase
   4-Aminobenzoate + 2 Amino 4 hydroxy 6 hydroxymethyl 7 8 dihydropteridine => Dihydropteroate + H2O  (cytosol)
   Genes: WP_081595701.1
Subsystem: Folate biosynthesis

1. DHORD3, EC 1.3.3.1
   (S)-Dihydroorotate + Menaquinone 6 <=> Orotate + Menaquinol 6  (cytosol)
   Genes: ON22_RS12495 [WP_033246266_1]
Subsystem: UTP/CTP de novo Synthesis

1. Dihydropyrimidinase (5,6-dihydrouracil), EC 3.5.2.2
   5,6-dihydrouracil + H2O => H+ + N-Carbamoyl-beta-alanine  (cytosol)
2. B-ureidopropionase, EC 3.5.1.6
   2 H+ + H2O + N-Carbamoyl-beta-alanine => Beta-Alanine + CO2 + Ammonium  (cytosol)
   Genes: ON22_RS12350 [WP_033242095_1]
Subsystem: Pyrimidine catabolism

1. GTP cyclohydrolase II
   GTP + 3 H2O => Formate + 2 H+ + Diphosphate + 2 5 Diamino 6 hydroxy 4 5 phosphoribosylamino pyrimidine  (cytosol)
   Genes: ON22_RS15700 [WP_033241631_1] or ON22_RS12480 [WP_081595534_1]
2. Diaminohydroxyphosphoribosylaminopyrimidine deaminase
   H+ + H2O + 2 5 Diamino 6 hydroxy 4 5 phosphoribosylamino pyrimidine => 5-Amino-6-(5'-phosphoribosylamino)uracil + Ammonium  (cytosol)
   Genes: WP_081595561.1
Subsystem: Riboflavin metabolism

1. Formate dehydrogenase, EC 1.2.1.2
   Formate + NAD+ => CO2 + NADH  (cytosol)
   Genes: fdhD [WP_033244689_1] and ON22_RS06905 [WP_033244690_1]
Subsystem: Methane metabolism

1. Formate Dehydrogenase(Ferredoxin dependent)
   CO2 + H+ + Ferredoxin (reduced form 4:2) => Formate + Ferredoxin (oxidized form 4:2)  (cytosol)
   Genes: ON22_RS11495 [WP_051157467_1]
Subsystem: Wood Ljungadhl Pathway

1. Ferredoxin---NADP+ reductase, EC 1.18.1.2
   H+ + NADP+ + 2 Reduced ferredoxin <=> NADPH + 2 Oxidized ferredoxin  (cytosol)
2. Mehler reaction, EC 1.6.3.2
   H+ + NADPH + 0.5 O2 => H2O + NADP+  (cytosol)
   Genes: ON22_RS35640 [WP_081595492_1]
Subsystem: Photosynthesis

1. FRDO, EC 1.18.1.2
   NADP+ + Reduced ferredoxin <=> H+ + NADPH + Oxidized ferredoxin  (cytosol)
   Genes: ON22_RS16010 [WP_033241585_1] and ON22_RS16005 [WP_081595612_1]
Subsystem: Respiratory chain

1. Glycine cleavage complex, EC 2.1.2.10
   5,6,7,8-Tetrahydrofolate + S Aminomethyldihydrolipoylprotein => 5,10-Methylenetetrahydrofolate + Ammonium + Dihydrolipolprotein  (cytosol)
   Genes: gcvT [WP_033245063_1]
Subsystem: One carbon pool by folate

1. Glucan hydrolysis by beta-1,4- and beta-1,3 glucosidase
   3 H2O + Beta-1,3/1,4-glucan (Barley, n=4, Glc beta1->3,4 Glc) => 4 D-Glucose  (cytosol)
   Genes: ON22_RS24935 [WP_033247219_1]
2. Glucan hydrolysis by beta-1,4- and beta-1,3 glucosidase
   5 H2O + Beta-1,3/1,4-glucan (Barley, n=6, Glc beta1->3,4 Glc) => 6 D-Glucose  (cytosol)
   Genes: ON22_RS24935 [WP_033247219_1]
Subsystem: Glucan Metabolism

1. Glycolate oxidase, EC 1.1.3.15
   Glycolate + O2 => Glyoxylate + Hydrogen peroxide  (cytosol)
   Genes: ON22_RS26345 [WP_033246594_1] or WP_081595330.1
2. Glyoxylate oxidase
   Glyoxylate + H2O + NAD+ => 2 H+ + NADH + Oxalate  (cytosol)
   Genes: ON22_RS14810 [WP_033242674_1] or adh [WP_033243387_1]
Subsystem: Glyoxylate and dicarboxylate metabolism

1. Glycogen hydrolysis by samylases
   1124 H2O + Glycogen (n=1500 repeat units) (glc alpha 1,4/6 glc) => 750 D-Glucose + 375 Maltose  (extracellular space)
   Genes: WP_081595352.1
Subsystem: Glycogen Metabolism

1. Glyoxalase I; Ni-dependent, EC 4.4.1.5
   (R)-S-Lactoylglutathione <=> Reduced glutathione + Methylglyoxal  (cytosol)
   Genes: ON22_RS29785 [WP_033242968_1]
Subsystem: Calvin cycle/Pentose phosphate pathway

1. Hydroxymethylglutaryl-CoA lyase, EC 4.1.3.4
   Hydroxymethylglutaryl CoA => Acetoacetate + Acetyl-CoA  (cytosol)
   Genes: ON22_RS19530 [WP_033241107_1] or ON22_RS12860 [WP_033245790_1]
Subsystem: Terpenoid backbone biosynthesis

1. HSDx, EC 1.1.1.3
   L-Homoserine + NAD+ <=> L-Aspartate 4-semialdehyde + H+ + NADH  (cytosol)
   Genes: ON22_RS05195 [WP_051157183_1]
Subsystem: Glycine, serine, alanine, and threonine metabolism

1. Isocitrate dehydrogenase (NAD), EC 1.1.1.41
   Isocitrate + NAD+ <=> 2-Oxoglutarate + CO2 + NADH  (cytosol)
   Genes: ON22_RS10040 [WP_033245201_1]
Subsystem: Citrate cycle (TCA cycle)

1. Potassium transport out via proton antiport
   Potassium [cytosol] + H+ [extracellular space] => H+ [cytosol] + Potassium [extracellular space]
   Genes: ON22_RS33465 [WP_033242003_1] or ON22_RS24325 [WP_033246363_1] or ON22_RS24330 [WP_033246364_1] or ON22_RS24335 [WP_033246365_1] or mnhG [WP_033246367_1]
2. Nitrite transport, extracellular
   Nitrite [cytosol] => Nitrite [extracellular space]
   Genes: WP_051157863.1
Subsystem: Channel-type facilitator

1. Laminaribiase
   H2O + Laminaribiose => 2 D-Glucose  (cytosol)
   Genes: ON22_RS24935 [WP_033247219_1]
Subsystem: Laminarine Metabolism

1. Mannose 1 phosphate guanylyltransferase, EC 2.7.7.13
   GTP + H+ + D-Mannose 1-phosphate => GDP-D-mannose + Diphosphate  (cytosol)
   Genes: manB [WP_033243618_1]
2. D sorbitol dehydrogenase  D fructose producing, EC 1.1.1.15
   NAD+ + D-Sorbitol => D-Fructose + H+ + NADH  (cytosol)
   Genes: ON22_RS03465 [WP_033244199_1]
Subsystem: Fructose and mannose metabolism

1. Myo Inositol 1 phosphate synthase, EC 5.5.1.4
   D-Glucose 6-phosphate => 1D-myo-Inositol 1-phosphate  (cytosol)
   Genes: ON22_RS26080 [WP_033246557_1]
Subsystem: Inositol phosphate metabolism

1. Methylmalonate-semialdehyde dehydrogenase (propanol), EC 1.2.1.87
   CoA + NAD+ + Propanal <=> H+ + NADH + Propanoyl-CoA  (cytosol)
   Genes: ON22_RS05055 [WP_033247505_1]
Subsystem: 1 2 Propanediol Catabolism

1. Methylmalonate-semialdehyde dehydrogenase (malonic semialdehyde), EC 1.2.1.27
   CoA + Malonate semialdehyde + NAD+ => Acetyl-CoA + CO2 + NADH  (cytosol)
   Genes: ON22_RS16500 [WP_033241524_1] or ON22_RS05055 [WP_033247505_1]
Subsystem: Inositol Metabolism

1. MOTS
   Maltoheptaose => Maltooligosyltrehalose  (cytosol)
   Genes: treY [WP_051157370_1]
2. MOTH
   H2O + Maltooligosyltrehalose => Maltopentaose + Trehalose  (cytosol)
Subsystem: Sugar Metabolism

1. NAPRTase, EC 2.4.2.11
   H+ + Nicotinate + 5-Phospho-alpha-D-ribose 1-diphosphate => Nicotinate D-ribonucleotide + Diphosphate  (cytosol)
   Genes: ON22_RS05450 [WP_033245894_1]
Subsystem: Nicotinate and nicotinamide metabolism

1. Ammomnium proton dissociation
   H+ + Ammonia <=> Ammonium  (cytosol)
   Genes: none (spontaneous)
Subsystem: Other

1. Nicotinamide ribonucleotide phosphohydrolase, EC 3.1.3.5
   H2O + NMN => Phosphate + N Ribosylnicotinamide C11H15N2O5  (cytosol)
Subsystem: NAD Metabolism

1. Nucleoside-triphosphatase (ATP), EC 3.6.4.9
   ATP + H2O => ADP + H+ + Phosphate  (cytosol)
   Genes: WP_033243600.1 or rsgA [WP_033244021_1] or ON22_RS24320 [WP_033246362_1] or dnaK [WP_033246464_1] or dnaK [WP_033247257_1]
2. ATP maintenance requirement, EC 3.6.1.15, 3.6.1.3, 3.6.1.5
   ATP + H2O => ADP + H+ + Phosphate  (cytosol)
   Genes: none (spontaneous)
Subsystem: Biomass and maintenance functions

1. NTRARz
   Nitrate + Reduced thioredoxin => H2O + Nitrite + Oxidized thioredoxin  (cytosol)
   Genes: ON22_RS08810 [WP_033245041_1]
Subsystem: Nitrite metabolism

1. Pyruvate dehydrogenase (lipoamide), EC 1.2.4.1
   H+ + Pyruvate + Lipoamide => CO2 + S-Acetyldihydrolipoamide  (cytosol)
   Genes: ON22_RS22930 [WP_033242921_1] or lpdA [WP_033246344_1] or (ON22_RS05010 [WP_033247511_1] and pdhA [WP_033247512_1])
2. Pyruvate dehydrogenase (dihydrolipoamide) reversible, EC 2.3.1.12
   CoA + S-Acetyldihydrolipoamide <=> Acetyl-CoA + Dihydrolipoamide  (cytosol)
Subsystem: Gluconeogenesis

1. Polyphosphate kinase
   ATP + Diphosphate => ADP + Inorganic triphosphate  (cytosol)
   Genes: ON22_RS17875 [WP_033241341_1] or ON22_RS24080 [WP_033246331_1]
2. Polyphosphate kinase
   ATP + Phosphate => ADP + Diphosphate  (cytosol)
   Genes: ON22_RS24080 [WP_033246331_1]
Subsystem: Respiration

1. 4'-Phosphopantothenate:L-cysteine ligase, EC 6.3.2.5
   D-4'-Phosphopantothenate + ATP + L-Cysteine => N-((R)-4-Phosphopantothenoyl)-L-cysteine + AMP + H+ + Diphosphate  (cytosol)
   Genes: coaBC [WP_033241621_1]
Subsystem: CoA Biosynthesis

1. Pyridoxine oxidase, EC 1.4.3.5
   O2 + Pyridoxine => Hydrogen peroxide + Pyridoxal  (cytosol)
   Genes: pdxH [WP_033244140_1]
Subsystem: Vitamin B6 metabolism

1. Pyridoxal oxidase, EC 1.4.3.5
   2 Hydrogen peroxide + Pyridoxamine => 2 H2O + Ammonium + 0.5 O2 + Pyridoxal  (cytosol)
   Genes: pdxH [WP_033244140_1]
Subsystem: Pyridoxine Metabolism

1. Sulfate adenylyltransferase, EC 2.7.7.4
   ATP + H+ + Sulfate => Adenosine 5'-phosphosulfate + Diphosphate  (cytosol)
   Genes: cysC [WP_033242038_1] and cysD [WP_033242039_1]
Subsystem: Nucleotides

1. D sorbitol transport in via proton symport
   H+ [extracellular space] + D-Sorbitol [extracellular space] => H+ [cytosol] + D-Sorbitol [cytosol]
Subsystem: Secondary transporters

1. SHCHCS
   Isochorismate + Succinic semialdehyde => 2-Succinyl-6-hydroxy-2,4-cyclohexadiene-1-carboxylate + Pyruvate  (cytosol)
   Genes: menD [WP_033246981_1]
2. SHCHF2
   Fe2+ + Sirohydrochlorin 2 => 2 H+ + Siroheme  (cytosol)
   Genes: cobA [WP_033241414_1]
Subsystem: Cofactor Metabolism

1. Succinyl-coA reductase (NADPH), EC 1.2.1.76
   H+ + NADPH + Succinyl-CoA <=> CoA + NADP+ + Succinic semialdehyde  (cytosol)
   Genes: ON22_RS22470 [WP_033243528_1]
Subsystem: Oxidoreduction of electron transfer metabolites

1. Succinate transport via ABC system
   ATP [cytosol] + H2O [cytosol] + Succinate [extracellular space] => ADP [cytosol] + H+ [cytosol] + Phosphate [cytosol] + Succinate [cytosol]
   Genes: WP_051158146.1
Subsystem: SUCC transport

1. Hydrogen peroxide reductase (thioredoxin), EC 1.11.1.16
   Hydrogen peroxide + Reduced thioredoxin => 2 H2O + Oxidized thioredoxin  (cytosol)
   Genes: ON22_RS20555 [WP_033243263_1] or (trxA [WP_033243761_1] and bcp [WP_033246003_1]) or (trxA [WP_033245197_1] and bcp [WP_033246003_1]) or (bcp [WP_033246003_1] and trxA [WP_033247252_1])
Subsystem: Cofactor and Prosthetic Group Metabolism

1. Tryptophan transaminase, EC 2.6.1.27
   2-Oxoglutarate + L-Tryptophan <=> L-Glutamate + Indolepyruvate  (cytosol)
   Genes: ON22_RS04665 [WP_033244356_1] or yczR [WP_033246441_1] or ON22_RS25110 [WP_033247238_1]
Subsystem: Tryptophan metabolism

1. Exo-xylosidase
   2 H2O + Xylotriose <=> 3 D-Xylose  (cytosol)
   Genes: ON22_RS24935 [WP_033247219_1]
2. Exo-xylosidase
   H2O + Xylobiose <=> 2 D-Xylose  (cytosol)
   Genes: ON22_RS24935 [WP_033247219_1]
Subsystem: Xylan Metabolism